Mineralocorticoid biosynthesis

Organism: Gallus gallus
Source: Reactome R-GGA-193993; GO: mineralocorticoid biosynthetic process (GO:0006705)

Inferred computationally, by protein orthology, from the curated human pathway; names of forms and residue numbers follow that pathway's proteins.

PMID: 15583024

Part of: Metabolism of steroid hormones

Steps:

(1) CYP21A2 21-hydroxylates PROG
Inputs: P4 + NADPH + H+ + O2
Outputs: H2O + 11DCORST + NADP+
Takes place in: cytosol
Enzyme or catalyst: CYP21A2 (CYP21A1) [endoplasmic reticulum membrane], progesterone 21-hydroxylase activity
Where:
  P4 = progesterone
  11DCORST = 11-deoxycorticosterone
PMID: 3487786, 3038528

Members (1): CYP21A1